Organism: [Clostridium] polysaccharolyticum. Proteins placed by automatic annotation (unreviewed entries).

Sub-pathway: UDP-alpha-D-glucuronate from UDP-alpha-D-glucose
Step 1 of 1: UDP-glucose 6-dehydrogenase (EC 1.1.1.22). Genes: SAMN04487772_103128 (A0A1H9ZCJ6)
  UDP-alpha-D-glucose + 2 NAD(+) + H2O = UDP-alpha-D-glucuronate + 2 NADH + 3 H(+) [RHEA:23596]

Pathway: UDP-alpha-D-glucuronate biosynthesis (nucleotide-sugar biosynthesis) in [Clostridium] polysaccharolyticum.
